Pathway: O-Antigen nucleotide sugar biosynthesis - Kitasatospora setae
KEGG pathway ksk00541
Organism: Kitasatospora setae (Prokaryotes > Bacteria > Actinomycetota > Kitasatospora)
Genes are placed on KEGG's reference pathway by orthology. The organism may not use every step.
Class: Metabolism > Glycan biosynthesis and metabolism

dTDP-L-Rha biosynthesis, Glc-1P => dTDP-L-Rha (module M00793, complete in this genome):
(1) D-Glucose 1-phosphate => dTDP-glucose. dTTP + D-Glucose 1-phosphate <=> Diphosphate + dTDP-glucose (R02328, EC 2.7.7.24). Catalysed by glucose-1-phosphate thymidylyltransferase: rmlA2 (KSE_18070), rmlA1 (KSE_31780).
(2) dTDP-glucose => dTDP-4-oxo-6-deoxy-D-glucose. dTDP-glucose <=> dTDP-4-oxo-6-deoxy-D-glucose + H2O (R06513, EC 4.2.1.46). Catalysed by dTDP-glucose 4,6-dehydratase: rmlB2 (KSE_18080), rmlB1 (KSE_31770), KSE_34850.
(3) dTDP-4-oxo-6-deoxy-D-glucose <=> dTDP-4-dehydro-beta-L-rhamnose (R06514, EC 5.1.3.13). Catalysed by dTDP-4-dehydrorhamnose 3,5-epimerase: rmlC (KSE_31790).
(4) dTDP-4-dehydro-beta-L-rhamnose => dTDP-L-rhamnose. dTDP-L-rhamnose + NADP+ <=> dTDP-4-dehydro-beta-L-rhamnose + NADPH + H+ (R02777, EC 1.1.1.133). Catalysed by dTDP-4-dehydrorhamnose reductase: rmlD (KSE_31760).

Further reactions:
  UDP-glucose => UDP-glucuronate. UDP-glucose + H2O + 2 NAD+ <=> UDP-glucuronate + 2 NADH + 2 H+ (R00286, EC 1.1.1.22). Catalysed by UDPglucose 6-dehydrogenase: ugd (KSE_29580).
  UDP-N-acetyl-alpha-D-glucosamine => UDP-N-acetyl-2-amino-2-deoxy-D-glucuronate. UDP-N-acetyl-alpha-D-glucosamine + 2 NAD+ + H2O <=> UDP-N-acetyl-2-amino-2-deoxy-D-glucuronate + 2 NADH + 2 H+ (R00421, EC 1.1.1.136). Catalysed by UDP-N-acetyl-D-glucosamine dehydrogenase: KSE_12730, KSE_46620.
  UDP-2-acetamido-3-amino-2,3-dideoxy-alpha-D-glucuronate => UDP-2,3-diacetamido-2,3-dideoxy-alpha-D-glucuronate. Acetyl-CoA + UDP-2-acetamido-3-amino-2,3-dideoxy-alpha-D-glucuronate <=> CoA + UDP-2,3-diacetamido-2,3-dideoxy-alpha-D-glucuronate (R10100, EC 2.3.1.201). Catalysed by UDP-2-acetamido-3-amino-2,3-dideoxy-glucuronate N-acetyltransferase: KSE_29490.
  UDP-N-acetyl-alpha-D-glucosamine <=> UDP-N-acetyl-D-mannosamine (R00420, EC 5.1.3.14). Catalysed by UDP-N-acetylglucosamine 2-epimerase (non-hydrolysing): mnaA1 (KSE_00760t), mnaA2 (KSE_06420), mnaA3 (KSE_08170), mnaA4 (KSE_69870), mnaA5 (KSE_75980t).
  D-Mannose 1-phosphate <=> GDP-mannose. GTP + D-Mannose 1-phosphate <=> Diphosphate + GDP-mannose (R00885, EC 2.7.7.13). Catalysed by mannose-1-phosphate guanylyltransferase: mpg (KSE_38110); mannose-1-phosphate guanylyltransferase / phosphomannomutase: KSE_00980t, KSE_15380, KSE_75760t.
  D-Glucose 1-phosphate <=> UDP-glucose. UTP + D-Glucose 1-phosphate <=> Diphosphate + UDP-glucose (R00289, EC 2.7.7.9). Catalysed by UTP--glucose-1-phosphate uridylyltransferase: galU2 (KSE_00850t), galU1 (KSE_45850), galU3 (KSE_75890t).
  N-Acetyl-alpha-D-glucosamine 1-phosphate => UDP-N-acetyl-alpha-D-glucosamine. UTP + N-Acetyl-alpha-D-glucosamine 1-phosphate <=> Diphosphate + UDP-N-acetyl-alpha-D-glucosamine (R00416, EC 2.7.7.23). Catalysed by bifunctional UDP-N-acetylglucosamine pyrophosphorylase / glucosamine-1-phosphate N-acetyltransferase: glmU (KSE_46400).

Other genes on the map:
  KSE_16240: putative NAD-dependent epimerase/dehydratase

Modules complete in this genome:
  dTDP-L-Rha biosynthesis, Glc-1P => dTDP-L-Rha (M00793)
